DTTP biosynthesis in Lactococcus hircilactis

Class: Pyrimidine metabolism. Proteins placed by automatic annotation (unreviewed entries).

Member: thymidylate synthase (EC 2.1.1.45). Genes: thyA (GHI93_04700, A0A7X1Z7R3)
  dUMP + (6R)-5,10-methylene-5,6,7,8-tetrahydrofolate = 7,8-dihydrofolate + dTMP [RHEA:12104]
